Glutathione metabolism in Periophthalmus magnuspinnatus

Class: Sulfur metabolism. Proteins placed by automatic annotation (unreviewed entries).

Member: glutathione gamma-glutamate hydrolase (EC 3.4.19.13); gamma-glutamyltransferase (EC 2.3.2.2). Genes: ENSPMGG00000006951.1 (A0A3B3ZV12)
  glutathione + H2O = L-cysteinylglycine + L-glutamate [RHEA:28807]
  an S-substituted glutathione + H2O = an S-substituted L-cysteinylglycine + L-glutamate [RHEA:59468]
  an N-terminal (5-L-glutamyl)-[peptide] + an alpha-amino acid = 5-L-glutamyl amino acid + an N-terminal L-alpha-aminoacyl-[peptide] [RHEA:23904]
Member: glutathione gamma-glutamate hydrolase (EC 3.4.19.13); gamma-glutamyltransferase (EC 2.3.2.2). Genes: ENSPMGG00000000061.1 (A0A3B3Z648)
  an S-substituted glutathione + H2O = an S-substituted L-cysteinylglycine + L-glutamate [RHEA:59468]
  an N-terminal (5-L-glutamyl)-[peptide] + an alpha-amino acid = 5-L-glutamyl amino acid + an N-terminal L-alpha-aminoacyl-[peptide] [RHEA:23904]
  glutathione + H2O = L-cysteinylglycine + L-glutamate [RHEA:28807]
Member: glutathione gamma-glutamate hydrolase (EC 3.4.19.13); gamma-glutamyltransferase (EC 2.3.2.2). Genes: ENSPMGG00000019903.1 (A0A3B4B7Y0)
  an S-substituted glutathione + H2O = an S-substituted L-cysteinylglycine + L-glutamate [RHEA:59468]
  glutathione + H2O = L-cysteinylglycine + L-glutamate [RHEA:28807]
  an N-terminal (5-L-glutamyl)-[peptide] + an alpha-amino acid = 5-L-glutamyl amino acid + an N-terminal L-alpha-aminoacyl-[peptide] [RHEA:23904]
